A KEGG organism pathway
Organism: Pseudolabrys taiwanensis (Prokaryotes > Bacteria > Alphaproteobacteria > Pseudolabrys)
Genes are placed on KEGG's reference pathway by orthology. The organism may not use every step.

## Reaction sequence 1
1. L-Glutamate => N-Acetyl-L-glutamate. Acetyl-CoA + L-Glutamate <=> CoA + N-Acetyl-L-glutamate (R00259, EC 2.3.1.1). Catalysed by glutamate N-acetyltransferase / amino-acid N-acetyltransferase: DW352_16835.
2. N-Acetyl-L-glutamate => N-Acetyl-L-glutamate 5-phosphate. ATP + N-Acetyl-L-glutamate <=> ADP + N-Acetyl-L-glutamate 5-phosphate (R02649, EC 2.7.2.8). Catalysed by acetylglutamate kinase: argB (DW352_21260).
3. N-Acetyl-L-glutamate 5-phosphate => N-Acetyl-L-glutamate 5-semialdehyde. N-Acetyl-L-glutamate 5-semialdehyde + Orthophosphate + NADP+ <=> N-Acetyl-L-glutamate 5-phosphate + NADPH + H+ (R03443, EC 1.2.1.38). Catalysed by N-acetyl-gamma-glutamyl-phosphate reductase: DW352_07495.
4. N-Acetyl-L-glutamate 5-semialdehyde => N-Acetylornithine. N-Acetylornithine + 2-Oxoglutarate <=> N-Acetyl-L-glutamate 5-semialdehyde + L-Glutamate (R02283, EC 2.6.1.11). Catalysed by acetylornithine/N-succinyldiaminopimelate aminotransferase: DW352_22175.
5. N-Acetylornithine <=> L-Ornithine. N-Acetylornithine + L-Glutamate <=> L-Ornithine + N-Acetyl-L-glutamate (R02282, EC 2.3.1.35). Catalysed by glutamate N-acetyltransferase / amino-acid N-acetyltransferase: DW352_16835.

## Reaction sequence 2
1. Carbamoyl phosphate + L-Ornithine => L-Citrulline. Carbamoyl phosphate + L-Ornithine <=> Orthophosphate + L-Citrulline (R01398, EC 2.1.3.3). Catalysed by ornithine carbamoyltransferase: argF (DW352_22180).
2. L-Citrulline + L-Aspartate => N-(L-Arginino)succinate. ATP + L-Citrulline + L-Aspartate <=> AMP + Diphosphate + N-(L-Arginino)succinate (R01954, EC 6.3.4.5). Catalysed by argininosuccinate synthase: DW352_19630.
3. N-(L-Arginino)succinate => L-Arginine + Fumarate. N-(L-Arginino)succinate <=> Fumarate + L-Arginine (R01086, EC 4.3.2.1). Catalysed by argininosuccinate lyase: argH (DW352_22390).

## Reaction sequence 3 (genes listed for only part of it)
1. Ammonia => L-Glutamine. ATP + L-Glutamate + Ammonia <=> ADP + Orthophosphate + L-Glutamine (R00253, EC 6.3.1.2). Catalysed by glutamine synthetase: glnA (DW352_06470), DW352_06510, DW352_17495, DW352_22305.
2. L-Glutamine => Carbamoyl phosphate. 2 ATP + L-Glutamine + HCO3- + H2O <=> 2 ADP + Orthophosphate + L-Glutamate + Carbamoyl phosphate (R00575, EC 6.3.5.5). Catalysed by carbamoyl-phosphate synthase large subunit: DW352_13560; carbamoyl-phosphate synthase small subunit: DW352_13505.
3. Carbamoyl phosphate => L-Citrulline. Reaction R01398 (argF), as in step 1 of reaction sequence 2.
4. L-Citrulline => N-(L-Arginino)succinate. Reaction R01954 (DW352_19630), as in step 2 of reaction sequence 2.
5. N-(L-Arginino)succinate => L-Arginine. Reaction R01086 (argH), as in step 3 of reaction sequence 2.
6. L-Arginine => CO2 + Ammonia. Reaction R13308. No gene is listed for this step.

## Further reactions
L-Glutamate <=> Ammonia. L-Glutamate + NAD+ + H2O <=> 2-Oxoglutarate + Ammonia + NADH + H+ (R00243, EC 1.4.1.2). Catalysed by glutamate dehydrogenase: DW352_19335.
L-Glutamine => Ammonia. L-Glutamine + H2O <=> L-Glutamate + Ammonia (R00256, EC 3.5.1.2, 6.3.5.5). Catalysed by glutaminase: DW352_06500, DW352_09970, glsA (DW352_21940); carbamoyl-phosphate synthase large subunit: DW352_13560; carbamoyl-phosphate synthase small subunit: DW352_13505; phosphoribosylformylglycinamidine synthase subunit PurQ / glutaminase: DW352_01325.
Urea-1-carboxylate => CO2. Urea-1-carboxylate + H2O <=> 2 CO2 + 2 Ammonia (R00005, EC 3.5.1.54). Catalysed by allophanate hydrolase: atzF (DW352_20690).
Urea => Ammonia + HCO3-. Urea + 2 H2O <=> HCO3- + 2 Ammonia (R13420, EC 3.5.1.5). Catalysed by urease subunit alpha: ureC (DW352_26385); urease subunit beta: DW352_26380; urease subunit gamma: DW352_26370.
2-Oxoglutarate => L-Glutamate. L-Aspartate + 2-Oxoglutarate <=> Oxaloacetate + L-Glutamate (R00355, EC 2.6.1.1). Catalysed by aspartate aminotransferase: DW352_23965.

This pathway is Arginine biosynthesis - Pseudolabrys taiwanensis.
KEGG pathway ptaw00220
Class: Metabolism > Amino acid metabolism

## Modules complete in this genome
Ornithine biosynthesis, glutamate => ornithine (M00028)
Arginine biosynthesis, ornithine => arginine (M00844)
